Organism: Coraliomargarita akajimensis DSM 45221. Proteins placed by automatic annotation (unreviewed entries).

Sub-pathway: acetyl-CoA from acetate
Step 1 of 2: acetate kinase (EC 2.7.2.1). Genes: ackA (Caka_1430, D5EJ50)
  acetate + ATP = acetyl phosphate + ADP [RHEA:11352]
Step 2 of 2: phosphate acetyltransferase (EC 2.3.1.8). Genes: Caka_1429 (D5EJ49)
  acetyl-CoA + phosphate = acetyl phosphate + CoA [RHEA:19521]

Pathway: acetyl-CoA biosynthesis (metabolic intermediate biosynthesis) in Coraliomargarita akajimensis DSM 45221.
